Pathway: Riboflavin metabolism - Nocardioides baekrokdamisoli
KEGG pathway nbe00740
Organism: Nocardioides baekrokdamisoli (Prokaryotes > Bacteria > Actinomycetota > Nocardioides)
The steps and any description are KEGG's general ones. This genome's genes are matched to them by orthology.
Class: Metabolism > Metabolism of cofactors and vitamins

## Riboflavin biosynthesis, plants and bacteria, GTP => riboflavin/FMN/FAD (module M00125, partly present)
1) GTP => 2,5-Diamino-6-(5-phospho-D-ribosylamino)pyrimidin-4(3H)-one. GTP + 4 H2O <=> Formate + 2,5-Diamino-6-(5-phospho-D-ribosylamino)pyrimidin-4(3H)-one + 2 Orthophosphate (R00425, EC 3.5.4.25). Catalysed by 3,4-dihydroxy 2-butanone 4-phosphate synthase / GTP cyclohydrolase II: ribBA (Back2_05500).
2) 2,5-Diamino-6-(5-phospho-D-ribosylamino)pyrimidin-4(3H)-one => 5-Amino-6-(5'-phosphoribosylamino)uracil. 2,5-Diamino-6-(5-phospho-D-ribosylamino)pyrimidin-4(3H)-one + H2O <=> 5-Amino-6-(5'-phosphoribosylamino)uracil + Ammonia (R03459, EC 3.5.4.26). Catalysed by diaminohydroxyphosphoribosylaminopyrimidine deaminase / 5-amino-6-(5-phosphoribosylamino)uracil reductase: Back2_05520.
3) 5-Amino-6-(5'-phosphoribosylamino)uracil => 5-Amino-6-(5'-phospho-D-ribitylamino)uracil. 5-Amino-6-(5'-phospho-D-ribitylamino)uracil + NADP+ <=> 5-Amino-6-(5'-phosphoribosylamino)uracil + NADPH + H+ (R03458, EC 1.1.1.193). Catalysed by diaminohydroxyphosphoribosylaminopyrimidine deaminase / 5-amino-6-(5-phosphoribosylamino)uracil reductase: Back2_05520.
4) 5-Amino-6-(5'-phospho-D-ribitylamino)uracil => 5-Amino-6-(1-D-ribitylamino)uracil. Reaction R07280. No gene is listed for this step.
5) New starting compound: D-Ribulose 5-phosphate => L-3,4-Dihydroxybutan-2-one 4-phosphate. D-Ribulose 5-phosphate <=> L-3,4-Dihydroxybutan-2-one 4-phosphate + Formate (R07281, EC 4.1.99.12). Catalysed by 3,4-dihydroxy 2-butanone 4-phosphate synthase / GTP cyclohydrolase II: ribBA.
6) 5-Amino-6-(1-D-ribitylamino)uracil + L-3,4-Dihydroxybutan-2-one 4-phosphate => 6,7-Dimethyl-8-(D-ribityl)lumazine. 5-Amino-6-(1-D-ribitylamino)uracil + L-3,4-Dihydroxybutan-2-one 4-phosphate <=> 6,7-Dimethyl-8-(D-ribityl)lumazine + 2 H2O + Orthophosphate (R04457, EC 2.5.1.78). Catalysed by 6,7-dimethyl-8-ribityllumazine synthase: ribH (Back2_05490).
7) 6,7-Dimethyl-8-(D-ribityl)lumazine => Riboflavin. 2 6,7-Dimethyl-8-(D-ribityl)lumazine <=> Riboflavin + 5-Amino-6-(1-D-ribitylamino)uracil (R00066, EC 2.5.1.9). Catalysed by riboflavin synthase: Back2_05510.
8) Riboflavin => FMN. ATP + Riboflavin <=> ADP + FMN (R00549, EC 2.7.1.26). Catalysed by riboflavin kinase / FMN adenylyltransferase: Back2_25400.
9) FMN => FAD. ATP + FMN <=> Diphosphate + FAD (R00161, EC 2.7.7.2). Catalysed by riboflavin kinase / FMN adenylyltransferase: Back2_25400.

## Further reactions
Dimethylallyl diphosphate => Dimethylallyl phosphate. Dimethylallyl diphosphate + H2O <=> Dimethylallyl phosphate + Orthophosphate (R12896, EC 3.6.1.-). Catalysed by ADP-ribose diphosphatase: Back2_24580.

## Compounds on the reference map, across all species
FAD; GTP; FMN; D-Ribulose 5-phosphate; Dimethylallyl diphosphate; Riboflavin; Ribitol; Reduced riboflavin; 5-Amino-6-(5'-phosphoribosylamino)uracil; 2,5-Diamino-6-(5-phospho-D-ribosylamino)pyrimidin-4(3H)-one; FADH2; Prenol; Lumichrome; Reduced FMN; Dimethylbenzimidazole; 6,7-Dimethyl-8-(D-ribityl)lumazine; 5-Amino-6-(5'-phospho-D-ribitylamino)uracil; 5-Amino-6-(1-D-ribitylamino)uracil; 7-Hydroxy-6-methyl-8-ribityllumazine; L-3,4-Dihydroxybutan-2-one 4-phosphate; 2-Amino-5-formylamino-6-(5-phospho-D-ribosylamino)pyrimidin-4(3H)-one; 2,5-Diamino-6-(5-phospho-D-ribitylamino)pyrimidin-4(3H)-one; Dimethylallyl phosphate; Prenylated FMNH2

## Related pathways
Pentose phosphate pathway; Pentose and glucuronate interconversions; Purine metabolism; Porphyrin metabolism; Terpenoid backbone biosynthesis
